Organism: Paracidovorax wautersii. Proteins placed by automatic annotation (unreviewed entries).

Sub-pathway: L-kynurenine from L-tryptophan
Step 1 of 2: tryptophan 2,3-dioxygenase (EC 1.13.11.11). Genes: kynA (SAMN04489711_101427, A0A1I2A254)
  L-tryptophan + O2 = N-formyl-L-kynurenine [RHEA:24536]
Step 2 of 2: arylformamidase (EC 3.5.1.9). Genes: kynB (SAMN04489711_101425, A0A1I2A226)
  N-formyl-L-kynurenine + H2O = L-kynurenine + formate + H(+) [RHEA:13009]

Pathway: L-tryptophan degradation via kynurenine pathway (amino-acid degradation) in Paracidovorax wautersii.
